Organism: Pacificibacter marinus. Proteins placed by automatic annotation (unreviewed entries).

Sub-pathway: (S)-malate from isocitrate
Step 2 of 2: malate synthase (EC 2.3.3.9). Genes: glcB (PAM7971_02191, A0A1Y5SSD7)
  glyoxylate + acetyl-CoA + H2O = (S)-malate + CoA + H(+) [RHEA:18181]

Pathway: glyoxylate cycle (carbohydrate metabolism) in Pacificibacter marinus.
